Organism: Homo sapiens

Components:
- PCDH17 (Protocadherin-17, UniProt O14917)
- DCBLD1 (Discoidin, CUB and LCCL domain-containing protein 1, UniProt Q8N8Z6)
- PCDH12 (Protocadherin-12, UniProt Q9NPG4)

hu.MAP: huMAP3_07189.1
Evidence: machine learning method evidence used in automatic assertion (ECO:0008004)

Complex: Predicted complex DCBLD1-PCDH12-PCDH17
Complex Portal accession: CPX-12674